Organism: Lupinus albus
Source: MapMan bin assignment (PLAZA 5.0)

Genes assigned to this bin (3):
- Lalb_Chr15g0080161
- Lalb_Chr10g0106091
- Lalb_Chr14g0365631

MapMan bin: Cytoskeleton organisation > microfilament network > actin organisation > regulator protein (SCAB)
Identifier: 20.2.3.1
Parent bin: Cytoskeleton organisation > microfilament network > actin organisation
